Organism: Lynx canadensis. Proteins placed by automatic annotation (unreviewed entries).

Member: phosphatidylinositol-4,5-bisphosphate 3-kinase (EC 2.7.1.153). Genes: PIK3CA (A0A667GMF7), PIK3CB (A0A667IKM1)
  a 1,2-diacyl-sn-glycero-3-phospho-(1D-myo-inositol-4,5-bisphosphate) + ATP = a 1,2-diacyl-sn-glycero-3-phospho-(1D-myo-inositol-3,4,5-trisphosphate) + ADP + H(+) [RHEA:21292]
Member: phosphatidylinositol-4,5-bisphosphate 3-kinase (EC 2.7.1.153); non-specific serine/threonine protein kinase (EC 2.7.11.1). Genes: PIK3CB (A0A667HEQ9)
  a 1,2-diacyl-sn-glycero-3-phospho-(1D-myo-inositol-4,5-bisphosphate) + ATP = a 1,2-diacyl-sn-glycero-3-phospho-(1D-myo-inositol-3,4,5-trisphosphate) + ADP + H(+) [RHEA:21292]
  L-seryl-[protein] + ATP = O-phospho-L-seryl-[protein] + ADP + H(+) [RHEA:17989]
  1-octadecanoyl-2-(5Z,8Z,11Z,14Z)-eicosatetraenoyl-sn-glycero-3-phospho-1D-myo-inositol 4,5-bisphosphate + ATP = 1-octadecanoyl-2-(5Z,8Z,11Z,14Z-eicosatetraenoyl)-sn-glycero-3-phospho-(1D-myo-inositol 3,4,5-triphosphate) + ADP + H(+) [RHEA:43396]
Member: phosphatidylinositol-4,5-bisphosphate 3-kinase (EC 2.7.1.153); non-specific serine/threonine protein kinase (EC 2.7.11.1); phosphatidylinositol 3-kinase (EC 2.7.1.137). Genes: PIK3CA (A0A667H7N0)
  a 1,2-diacyl-sn-glycero-3-phospho-(1D-myo-inositol-4,5-bisphosphate) + ATP = a 1,2-diacyl-sn-glycero-3-phospho-(1D-myo-inositol-3,4,5-trisphosphate) + ADP + H(+) [RHEA:21292]
  L-seryl-[protein] + ATP = O-phospho-L-seryl-[protein] + ADP + H(+) [RHEA:17989]
  1-octadecanoyl-2-(5Z,8Z,11Z,14Z)-eicosatetraenoyl-sn-glycero-3-phospho-1D-myo-inositol 4,5-bisphosphate + ATP = 1-octadecanoyl-2-(5Z,8Z,11Z,14Z-eicosatetraenoyl)-sn-glycero-3-phospho-(1D-myo-inositol 3,4,5-triphosphate) + ADP + H(+) [RHEA:43396]
  a 1,2-diacyl-sn-glycero-3-phospho-(1D-myo-inositol) + ATP = a 1,2-diacyl-sn-glycero-3-phospho-(1D-myo-inositol-3-phosphate) + ADP + H(+) [RHEA:12709]
  1,2-dioctanoyl-sn-glycero-3-phospho-(1D-myo-inositol-4,5-bisphosphate) + ATP = 1,2-dioctanoyl-sn-glycero-3-phospho-(1D-myo-inositol-3,4,5-trisphosphate) + ADP + H(+) [RHEA:55632]
Member: phosphatidylinositol-4,5-bisphosphate 3-kinase (EC 2.7.1.153); phosphatidylinositol 3-kinase (EC 2.7.1.137). Genes: PIK3CD (A0A667H169)
  a 1,2-diacyl-sn-glycero-3-phospho-(1D-myo-inositol-4,5-bisphosphate) + ATP = a 1,2-diacyl-sn-glycero-3-phospho-(1D-myo-inositol-3,4,5-trisphosphate) + ADP + H(+) [RHEA:21292]
  1-octadecanoyl-2-(5Z,8Z,11Z,14Z)-eicosatetraenoyl-sn-glycero-3-phospho-1D-myo-inositol 4,5-bisphosphate + ATP = 1-octadecanoyl-2-(5Z,8Z,11Z,14Z-eicosatetraenoyl)-sn-glycero-3-phospho-(1D-myo-inositol 3,4,5-triphosphate) + ADP + H(+) [RHEA:43396]
  a 1,2-diacyl-sn-glycero-3-phospho-(1D-myo-inositol) + ATP = a 1,2-diacyl-sn-glycero-3-phospho-(1D-myo-inositol-3-phosphate) + ADP + H(+) [RHEA:12709]

Pathway: phosphatidylinositol phosphate biosynthesis (phospholipid metabolism) in Lynx canadensis.
